# Arabinogalactan biosynthesis - Mycobacterium - Microbacterium albipurpureum
KEGG pathway malp00572
Organism: Microbacterium albipurpureum (Prokaryotes > Bacteria > Actinomycetota > Microbacterium)
Projected from a reference pathway through KEGG orthologs, so not all of it need apply to this organism.
Class: Metabolism > Glycan biosynthesis and metabolism

Galactofuranan biosynthesis, decaprenyl phosphate + UDP-GlcNAc (+ dTDP-Rha/UDP-Galf) => GL-5 (module M00888, partly present)
Step 1: Decaprenol phosphate + UDP-N-acetyl-D-glucosamine => GlcNAc-pyrophosphoryldecaprenol. UDP-N-acetyl-D-glucosamine + Decaprenol phosphate <=> UMP + GlcNAc-pyrophosphoryldecaprenol (R12075, EC 2.7.8.35). Catalysed by UDP-GlcNAc:undecaprenyl-phosphate/decaprenyl-phosphate GlcNAc-1-phosphate transferase: QSU92_14830.
Step 2: GlcNAc-pyrophosphoryldecaprenol + dTDP-L-rhamnose => Rhamnosyl-N-acetyl-glucosaminyl-decaprenyl diphosphate. Reaction R12077. No gene is listed for this step.
Step 3: Rhamnosyl-N-acetyl-glucosaminyl-decaprenyl diphosphate + UDP-alpha-D-galactofuranose => Glycolipid 3. UDP-alpha-D-galactofuranose + Rhamnosyl-N-acetyl-glucosaminyl-decaprenyl diphosphate <=> UDP + Glycolipid 3 (R12078, EC 2.4.1.287). Catalysed by rhamnopyranosyl-N-acetylglucosaminyl-diphospho-decaprenol beta-1,3/1,4-galactofuranosyltransferase: QSU92_14325.
Step 4: Glycolipid 3 => Glycolipid 4. UDP-alpha-D-galactofuranose + Glycolipid 3 <=> UDP + Glycolipid 4 (R12079, EC 2.4.1.287). Catalysed by rhamnopyranosyl-N-acetylglucosaminyl-diphospho-decaprenol beta-1,3/1,4-galactofuranosyltransferase: QSU92_14325.
Step 5: Glycolipid 4 => Glycolipid 5. UDP-alpha-D-galactofuranose + Glycolipid 4 <=> UDP + Glycolipid 5 (R12080, EC 2.4.1.288). Catalysed by galactofuranosylgalactofuranosylrhamnosyl-N-acetylglucosaminyl-diphospho-decaprenol beta-1,5/1,6-galactofuranosyltransferase: QSU92_14330.
